Aromatic Compounds Degradation, B Ketoadipate pathway in Rhodonellum psychrophilum GCM71 DSM 17998
Subsystem of EMBL GEMs Rhodonellum psychrophilum GCM71 DSM 17998, a genome-scale metabolic model of Rhodonellum psychrophilum GCM71 DSM 17998. It holds 3 reactions and 1 gene.
The model file names no subsystems; reactions are grouped by the subsystem or pathway that their identifiers have in BiGG, VMH, KEGG or MetaCyc, so a group may be only a fragment of its pathway.

reaction | equation | compartment | EC | gene rule | PMID
OXOAEL: 3-oxoadipate enol-lactone hydrolase | H2O + 5-Oxo-4,5-dihydrofuran-2-acetate → H+ + 3-Oxoadipate | cytosol | 3.1.1.24 | WP_019596262.1 | -
PCADYOX: Protocatechuate 3 4 dioxygenase | O2 + 3,4-Dihydroxybenzoate → 2 H+ + Cis,cis-Butadiene-1,2,4-tricarboxylate | cytosol | 1.13.11.3 | - | -
MUCCY_kt: MUCCY kt | H+ + Cis,cis-Butadiene-1,2,4-tricarboxylate → 4-Carboxymuconolactone | cytosol | 5.5.1.2 | - | -